MapMan bin: Nutrient uptake > metal homeostasis > copper
Species: Oropetium thomaeum
Database: MapMan bin assignment (PLAZA 5.0)
Identifier: 25.4.3
Parent bin: Nutrient uptake > metal homeostasis
Child terms with annotated genes: Nutrient uptake > metal homeostasis > copper > regulation (3); Nutrient uptake > metal homeostasis > copper > uptake transport (6)

Nutrient uptake > metal homeostasis > copper > regulation (3):
Ot_Chr1_g20073, Ot_Chr3_g09967, Ot_Chr5_g05110

Nutrient uptake > metal homeostasis > copper > uptake transport (6):
Ot_Chr10_g24112, Ot_Chr1_g11339, Ot_Chr2_g05777, Ot_Chr3_g12653, Ot_Chr6_g08650, Ot_Chr6_g08861
